Dimethylallyl diphosphate biosynthesis in Cettia cetti

Class: Isoprenoid biosynthesis. Proteins placed by automatic annotation (unreviewed entries).

Sub-pathway: dimethylallyl diphosphate from isopentenyl diphosphate
Step 1 of 1: isopentenyl-diphosphate Delta-isomerase (EC 5.3.3.2). Genes: Idi1 (CETCET_R07453, A0A7L3QCR8)
  isopentenyl diphosphate = dimethylallyl diphosphate [RHEA:23284]
